Novobiocin biosynthesis in Peterkaempfera bronchialis
Subsystem of 2126346.6 (emmamglass/ProbioticsAndWomensHealth), a genome-scale metabolic model of Peterkaempfera bronchialis. It holds 4 reactions and 3 genes.
The model file names no subsystems; reactions are grouped by the subsystem or pathway that their identifiers have in BiGG, VMH, KEGG or MetaCyc, so a group may be only a fragment of its pathway.
The model names genes by KEGG entries, such as ngv:CDO52_02235. These are probably homologs, not this organism's own genes.

- 3-Dimethylallyl-4-hydroxyphenylpyruvate + O2 → 3-Dimethylallyl-4-hydroxymandelic acid + CO2 in the cytosol. rxn04579 (EC 1.13.11.83), encoded by ngv:CDO52_02235.
- O2 + 3-Dimethylallyl-4-hydroxymandelic acid → 3-Dimethylallyl-4-hydroxybenzoate + H2O + CO2 in the cytosol. rxn07160 (EC 1.13.12.23), encoded by ngv:CDO52_02235.
- L-Prolyl-[pcp] + FAD ⇌ 2-Pyrroline-2-carboxyl-[pcp] + H+ + FADH2 in the cytosol. rxn07151, encoded by ssia:A7J05_21380.
- Descarbamoylnovobiocin + Carbamoylphosphate ⇌ Novobiocin + Phosphate in the cytosol. rxn04588 (EC 2.1.3.12), encoded by ag:AAF67507.